A KEGG organism pathway
Organism: Chitinimonas arctica (Prokaryotes > Bacteria > Betaproteobacteria > Chitinimonas)
The steps and any description are KEGG's general ones. This genome's genes are matched to them by orthology.

## Reaction sequence 1
Step 1: Acetyl-CoA + Oxaloacetate <=> Citrate. Citrate + CoA <=> Acetyl-CoA + H2O + Oxaloacetate (R00351, EC 2.3.3.1). Catalysed by citrate synthase: FNU76_02180, gltA (FNU76_20830).
Step 2: Citrate <=> cis-Aconitate. Citrate <=> cis-Aconitate + H2O (R01325, EC 4.2.1.3). Catalysed by aconitate hydratase: acnA (FNU76_03610); aconitate hydratase 2 / 2-methylisocitrate dehydratase: acnB (FNU76_03600).
Step 3: cis-Aconitate <=> Isocitrate. Isocitrate <=> cis-Aconitate + H2O (R01900, EC 4.2.1.3). Catalysed by aconitate hydratase: acnA; aconitate hydratase 2 / 2-methylisocitrate dehydratase: acnB.
Step 4: Isocitrate => Glyoxylate. Isocitrate <=> Succinate + Glyoxylate (R00479, EC 4.1.3.1). Catalysed by isocitrate/methylisocitrate lyase: aceA (FNU76_07105).
Step 5: Acetyl-CoA + Glyoxylate <=> (S)-Malate. (S)-Malate + CoA <=> Acetyl-CoA + H2O + Glyoxylate (R00472, EC 2.3.3.9). Catalysed by malate synthase: FNU76_07110.
Step 6: (S)-Malate <=> Oxaloacetate. (S)-Malate + NAD+ <=> Oxaloacetate + NADH + H+ (R00342, EC 1.1.1.37). Catalysed by malate dehydrogenase: FNU76_20795.

## Further reactions
Acetyl-CoA => Acetoacetyl-CoA. 2 Acetyl-CoA <=> CoA + Acetoacetyl-CoA (R00238, EC 2.3.1.9). Catalysed by acetyl-CoA C-acetyltransferase: FNU76_05675, FNU76_07385, FNU76_11190, FNU76_17735.
Acetoacetyl-CoA => (R)-3-Hydroxybutanoyl-CoA. (R)-3-Hydroxybutanoyl-CoA + NADP+ <=> Acetoacetyl-CoA + NADPH + H+ (R01977, EC 1.1.1.36). Catalysed by acetoacetyl-CoA reductase: phbB (FNU76_01055).
2-Phosphoglycolate => Glycolate. 2-Phosphoglycolate + H2O <=> Glycolate + Orthophosphate (R01334, EC 3.1.3.18). Catalysed by phosphoglycolate phosphatase: FNU76_02205, FNU76_18525.
Hydrogen peroxide => Oxygen. 2 Hydrogen peroxide <=> Oxygen + 2 H2O (R00009, EC 1.11.1.6). Catalysed by catalase: FNU76_03930.
Glycine => L-Serine. 5,10-Methylenetetrahydrofolate + Glycine + H2O <=> Tetrahydrofolate + L-Serine (R00945, EC 2.1.2.1). Catalysed by glycine hydroxymethyltransferase: FNU76_19785.
Hydroxypyruvate => D-Glycerate. D-Glycerate + NAD+ <=> Hydroxypyruvate + NADH + H+ (R01388, EC 1.1.1.29). Catalysed by glycerate dehydrogenase: FNU76_20685.
Glycine => Ammonia. Glycine + Tetrahydrofolate + NAD+ <=> 5,10-Methylenetetrahydrofolate + Ammonia + CO2 + NADH + H+ (R01221, EC 1.4.1.27). Catalysed by glycine cleavage system P protein (glycine dehydrogenase): gcvP (FNU76_10785); dihydrolipoyl dehydrogenase: lpdA (FNU76_20845), lpdA (FNU76_23425); glycine cleavage system T protein (aminomethyltransferase): gcvT (FNU76_10795); glycine cleavage system H protein: gcvH (FNU76_10790).
Glycolate <=> Glyoxylate. Glycolate + NAD+ <=> Glyoxylate + NADH + H+ (R00717, EC 1.1.1.29). Catalysed by glycerate dehydrogenase: FNU76_20685.
L-Glutamate => L-Glutamine. ATP + L-Glutamate + Ammonia <=> ADP + Orthophosphate + L-Glutamine (R00253, EC 6.3.1.2). Catalysed by glutamine synthetase: glnA (FNU76_13185), FNU76_05315, FNU76_16205.
D-Glycerate => 2-Phospho-D-glycerate. D-Glycerate + ATP <=> 2-Phospho-D-glycerate + ADP (R08572, EC 2.7.1.165). Catalysed by glycerate 2-kinase: FNU76_23715.
Acetate => Acetyl-CoA. ATP + Acetate + CoA <=> AMP + Diphosphate + Acetyl-CoA (R00235, EC 6.2.1.1). Catalysed by acetyl-CoA synthetase: acs (FNU76_13990).
4-Hydroxy-2-oxoglutarate <=> Pyruvate + Glyoxylate (R00470, EC 4.1.3.42). Catalysed by 2-dehydro-3-deoxyphosphogluconate aldolase / (4S)-4-hydroxy-2-oxoglutarate aldolase: eda (FNU76_23375).
N-Formylderivatives => Formate. 10-Formyltetrahydrofolate + H2O <=> Formate + Tetrahydrofolate (R00944, EC 3.5.1.10). Catalysed by formyltetrahydrofolate deformylase: purU (FNU76_17345).

This pathway is Glyoxylate and dicarboxylate metabolism - Chitinimonas arctica.
KEGG pathway cari00630
Class: Metabolism > Carbohydrate metabolism

## Modules complete in this genome
Glyoxylate cycle (M00012)
Glycine cleavage system (M00621)
